Two-component system - Arthrobacter agilis
KEGG pathway aagi02020
Organism: Arthrobacter agilis (Prokaryotes > Bacteria > Actinomycetota > Arthrobacter)
Projected from a reference pathway through KEGG orthologs, so not all of it need apply to this organism.
Only part of this genome's gene assignments is listed here.
Class: Environmental Information Processing > Signal transduction

Two-component signal transduction systems enable bacteria to sense, respond, and adapt to changes in their environment or in their intracellular state. Each two-component system consists of a sensor protein-histidine kinase (HK) and a response regulator (RR). In the prototypical two-component pathway, the sensor HK phosphorylates its own conserved His residue in response to a signal(s) in the environment. Subsequently, the phosphoryl group of HK is transferred onto a specific Asp residue on the RR. The activated RR can then effect changes in cellular physiology, often by regulating gene expression. Two-component pathways thus often enable cells to sense and respond to stimuli by inducing changes in transcription.

Interactions and regulation (reference wiring, genes placed by orthology):
- Key: -> activation, -| inhibition, => induced expression, =| repressed expression, --- binding, -+- dissociation, ..> indirect effect, -/- lost interaction, ... state change.
- Orthophosphate is linked to phoR (relation type not given)
- Orthophosphate is linked to senX3 (relation type not given)
- senX3 -> regX3_2 (phosphorylation)
- regX3_2 => pstS3/pstS2; senX3
- Potassium cation -> kdpD
- kdpD -> kdpE (phosphorylation)
- CO is linked to devS (relation type not given)
- devS -> devR (phosphorylation)
- Nitric oxide is linked to devS (relation type not given)
- yycG_1 -> mtrA_1/mtrA_2 (phosphorylation)
- mtrA_1/mtrA_2 => dnaA_1

Genes:
- cydA (NCTC2676_1_01130): Cytochrome d ubiquinol oxidase subunit 1 [K00425; EC 7.1.1.7]
- cydB (NCTC2676_1_01131): Cytochrome d ubiquinol oxidase subunit 2 [K00426; EC 7.1.1.7]
- fadI (NCTC2676_1_01346): 3-ketoacyl-CoA thiolase [K00626; EC 2.3.1.9]
- NCTC2676_1_02341: Probable acetyl-CoA acetyltransferase [K00626; EC 2.3.1.9]
- glsA1 (NCTC2676_1_00663): Glutaminase 1 [K01425; EC 3.5.1.2]
- citE (NCTC2676_1_00936): Citrate lyase subunit beta-like protein [K01644; EC 4.1.3.34]
- NCTC2676_1_02840: Citrate lyase subunit beta-like protein [K01644; EC 4.1.3.34]
- wecB (NCTC2676_1_01712): UDP-N-acetylglucosamine 2-epimerase [K01791; EC 5.1.3.14]
- mnaA (NCTC2676_1_02017): UDP-N-acetylglucosamine 2-epimerase [K01791; EC 5.1.3.14]
- glnA_1 (NCTC2676_1_00567): Glutamine synthetase [K01915; EC 6.3.1.2]
- glnA_2 (NCTC2676_1_01107): Probable glutamine synthetase 2 [K01915; EC 6.3.1.2]
- glnA1 (NCTC2676_1_01109): Glutamine synthetase 1 [K01915; EC 6.3.1.2]
- pstS3 (NCTC2676_1_00038): phosphate transport system substrate-binding protein [K02040]
- pstS2 (NCTC2676_1_00123): phosphate transport system substrate-binding protein [K02040]
- ctaA (NCTC2676_1_01313): Heme A synthase [K02259; EC 1.17.99.9]
- NCTC2676_1_01997: Type IV secretion system protein virB11 [K02283; EC 7.4.2.8]
- ptlH_1 (NCTC2676_1_02290): Pertussis toxin liberation protein H [K02283; EC 7.4.2.8]
- ptlH_2 (NCTC2676_1_02567): Pertussis toxin liberation protein H [K02283; EC 7.4.2.8]
- dnaA_1 (NCTC2676_1_00001): chromosomal replication initiator protein [K02313]
- fliA (NCTC2676_1_01214): RNA polymerase sigma factor FliA [K02405]
- hag (NCTC2676_1_00405): flagellin [K02406]
- ywqF (NCTC2676_1_01726): UDP-glucose 6-dehydrogenase ywqF [K02472; EC 1.1.1.336]
- motA (NCTC2676_1_00422): chemotaxis protein MotA [K02556]
- csrA (NCTC2676_1_00434): carbon storage regulator [K03563]
- glnB (NCTC2676_1_01682): nitrogen regulatory protein P-II 1 [K04751]
- NCTC2676_1_02272: D-alanyl-D-alanine carboxypeptidase [K07260; EC 3.4.17.14]
- phoR (NCTC2676_1_00827): Alkaline phosphatase synthesis sensor protein phoR [K07636; EC 2.7.13.3]
- kdpD (NCTC2676_1_02396): Sensor protein KdpD [K07646; EC 2.7.13.3]
- yycG_1 (NCTC2676_1_02046): Sensor histidine kinase YycG [K07654; EC 2.7.13.3]
- kdpE (NCTC2676_1_02395): two-component system, OmpR family, KDP operon response regulator KdpE [K07667]
- mtrA_1 (NCTC2676_1_02047): two-component system, OmpR family, response regulator MtrA [K07670]
- mtrA_2 (NCTC2676_1_03007): two-component system, OmpR family, response regulator MtrA [K07670]
- devS (NCTC2676_1_01392): Redox sensor histidine kinase response regulator devS [K07682; EC 2.7.13.3]
- devR (NCTC2676_1_01393): two-component system, NarL family, response regulator DevR [K07695]
- senX3 (NCTC2676_1_00446): Signal-transduction histidine kinase senX3 [K07768; EC 2.7.13.3]
- regX3_2 (NCTC2676_1_00447): two-component system, OmpR family, response regulator RegX3 [K07776]
- htrA (NCTC2676_1_02068): putative serine protease PepD [K08372; EC 3.4.21.-]
- crp (NCTC2676_1_02588): CRP/FNR family transcriptional regulator, cyclic AMP receptor protein [K10914]
- dctA (NCTC2676_1_01049): aerobic C4-dicarboxylate transport protein [K11103]
- mntB_1 (NCTC2676_1_01978): manganese transport system permease protein [K11602]
- fhuC_2 (NCTC2676_1_01977): Iron(3+)-hydroxamate import ATP-binding protein FhuC [K11603; EC 7.2.2.5]
- ptpA_3 (NCTC2676_1_02660): Probable low molecular weight protein-tyrosine-phosphatase [K25307; EC 3.1.3.48]
